# DNA replication - Mesorhizobium jarvisii
KEGG pathway mjr03030
Organism: Mesorhizobium jarvisii (Prokaryotes > Bacteria > Alphaproteobacteria > Mesorhizobium)
Projected from a reference pathway through KEGG orthologs, so not all of it need apply to this organism.
Class: Genetic Information Processing > Replication and repair

[Genes]
* EB229_04420: DNA polymerase III subunit epsilon [K02342; EC 2.7.7.7]
* EB229_21285: DNA polymerase III subunit alpha [K02337; EC 2.7.7.7]
* EB229_00290: DNA polymerase III subunit gamma/tau [K02343; EC 2.7.7.7]
* EB229_23145: DNA polymerase III subunit delta' [K02341; EC 2.7.7.7]
* EB229_04550: DNA polymerase III subunit delta [K02340; EC 2.7.7.7]
* EB229_27200: DNA polymerase III subunit chi [K02339; EC 2.7.7.7]
* EB229_00010: DNA polymerase III subunit beta [K02338; EC 2.7.7.7]
* EB229_27335: replicative DNA helicase [K02314; EC 5.6.2.3]
* EB229_12155: DNA primase [K02316; EC 2.7.7.101]
* EB229_21795: single-stranded DNA-binding protein [K03111]
* EB229_28675: ribonuclease HI [K03469; EC 3.1.26.4]
* EB229_29030: ribonuclease HII [K03470; EC 3.1.26.4]
* polA (EB229_09025): DNA polymerase I [K02335; EC 2.7.7.7]
* ligA (EB229_18765): NAD-dependent DNA ligase LigA [K01972; EC 6.5.1.2]
